1-deoxy-D-xylulose 5-phosphate biosynthesis in Caulobacter radicis

Class: Metabolic intermediate biosynthesis. Proteins placed by automatic annotation (unreviewed entries).

Sub-pathway: 1-deoxy-D-xylulose 5-phosphate from D-glyceraldehyde 3-phosphate and pyruvate
Step 1 of 1: 1-deoxy-D-xylulose-5-phosphate synthase (EC 2.2.1.7). Genes: dxs (DDF65_11690, A0A2T9JFL3)
  D-glyceraldehyde 3-phosphate + pyruvate + H(+) = 1-deoxy-D-xylulose 5-phosphate + CO2 [RHEA:12605]
